# Inositol phosphate metabolism - Paenibacillus litoralis MBLB4367
KEGG pathway plir00562
Organism: Paenibacillus litoralis MBLB4367 (Prokaryotes > Bacteria > Bacilli > Caryophanales)
Derived from the reference map by orthology, which does not show that the pathway is active here.
Only part of this genome's gene assignments is listed here.
Class: Metabolism > Carbohydrate metabolism

## Reactions
- Glycerone phosphate => D-Glyceraldehyde 3-phosphate. D-Glyceraldehyde 3-phosphate <=> Glycerone phosphate (R01015, EC 5.3.1.1). Catalysed by triosephosphate isomerase (TIM): tpiA (ACKGJP_01610).
